Malonyl-CoA biosynthesis in Aphanomyces stellatus

Class: Lipid metabolism. Proteins placed by automatic annotation (unreviewed entries).

Sub-pathway: malonyl-CoA from acetyl-CoA
Step 1 of 1: biotin carboxylase (EC 6.3.4.14); acetyl-CoA carboxylase (EC 6.4.1.2). Genes: Aste57867_11929 (ASTE57867_11929, A0A485KUN3)
  N(6)-biotinyl-L-lysyl-[protein] + hydrogencarbonate + ATP = N(6)-carboxybiotinyl-L-lysyl-[protein] + ADP + phosphate + H(+) [RHEA:13501]
  hydrogencarbonate + acetyl-CoA + ATP = malonyl-CoA + ADP + phosphate + H(+) [RHEA:11308]
